# Glutathione metabolism - Cyanobium sp. NIES-981
KEGG pathway cyi00480
Organism: Cyanobium sp. NIES-981 (Prokaryotes > Bacteria > Cyanobacteriota > Cyanobium)
Projected from a reference pathway through KEGG orthologs, so not all of it need apply to this organism.
Class: Metabolism > Metabolism of other amino acids

[Reactions]
  gamma-L-Glutamyl-L-cysteine => Glutathione. ATP + gamma-L-Glutamyl-L-cysteine + Glycine <=> ADP + Orthophosphate + Glutathione (R00497, EC 6.3.2.3). Catalysed by glutathione synthase: gshB (CBM981_3224).
  5-Oxoproline => L-Glutamate. ATP + 5-Oxoproline + 2 H2O <=> ADP + Orthophosphate + L-Glutamate (R00251, EC 3.5.2.9). Catalysed by 5-oxoprolinase (ATP-hydrolysing): CBM981_0032.
  NADPH + Glutathione disulfide => NADP+ + Glutathione. 2 Glutathione + NADP+ <=> Glutathione disulfide + NADPH + H+ (R00115, EC 1.8.1.7). Catalysed by glutathione reductase (NADPH): gor (CBM981_0181).
  Glutathione => Glutathione disulfide. Hydrogen peroxide + 2 Glutathione <=> Glutathione disulfide + 2 H2O (R00274, EC 1.11.1.9). Catalysed by glutathione peroxidase: gpx (CBM981_2308).
  Glutathione => Cys-Gly + L-Glutamate. Glutathione + H2O <=> Cys-Gly + L-Glutamate (R00494, EC 3.4.19.13). Catalysed by gamma-glutamyltranspeptidase / glutathione hydrolase: ggt (CBM981_0041).
  Cys-Gly => Glycine + L-Cysteine. Cys-Gly + H2O <=> L-Cysteine + Glycine (R00899, EC 3.4.11.1, 3.4.11.2). Catalysed by leucyl aminopeptidase: pepA (CBM981_2772); aminopeptidase N: pepN (CBM981_1207).
  Glutathione + L-Amino acid => (5-L-Glutamyl)-L-amino acid + Cys-Gly. Glutathione + L-Amino acid <=> Cys-Gly + (5-L-Glutamyl)-L-amino acid (R01262, EC 2.3.2.2). Catalysed by gamma-glutamyltranspeptidase / glutathione hydrolase: ggt.
  RX + Glutathione => R-S-Glutathione. RX + Glutathione <=> Halide + R-S-Glutathione (R03522, EC 2.5.1.18). Catalysed by glutathione S-transferase: CBM981_0150, CBM981_0177, CBM981_1179, gstA (CBM981_1658), CBM981_3112.
  R-S-Glutathione => R-S-Cysteinylglycine + L-Glutamate. R-S-Glutathione + H2O <=> R-S-Cysteinylglycine + L-Glutamate (R03916, EC 2.3.2.2). Catalysed by gamma-glutamyltranspeptidase / glutathione hydrolase: ggt.
  R-S-Cysteinylglycine => S-Substituted L-cysteine + Glycine. R-S-Cysteinylglycine + H2O <=> S-Substituted L-cysteine + Glycine (R04951, EC 3.4.11.1, 3.4.11.2). Catalysed by leucyl aminopeptidase: pepA; aminopeptidase N: pepN.
  NADP+ => NADPH. Isocitrate + NADP+ <=> 2-Oxoglutarate + CO2 + NADPH + H+ (R00267, EC 1.1.1.42). Catalysed by isocitrate dehydrogenase: icd (CBM981_2234).
  NADP+ => NADPH. 6-Phospho-D-gluconate + NADP+ <=> D-Ribulose 5-phosphate + CO2 + NADPH + H+ (R01528, EC 1.1.1.44). Catalysed by 6-phosphogluconate dehydrogenase: gnd (CBM981_0609).
  NADP+ => NADPH. beta-D-Glucose 6-phosphate + NADP+ <=> D-Glucono-1,5-lactone 6-phosphate + NADPH + H+ (R02736, EC 1.1.1.363, 1.1.1.49). Catalysed by glucose-6-phosphate 1-dehydrogenase: zwf (CBM981_1214).
  Putrescine => Spermidine. S-Adenosylmethioninamine + Putrescine <=> 5'-Methylthioadenosine + Spermidine (R01920, EC 2.5.1.16). Catalysed by spermidine synthase: CBM981_0343, speE (CBM981_2513).
  Cadaverine => Aminopropylcadaverine. S-Adenosylmethioninamine + Cadaverine <=> 5'-Methylthioadenosine + Aminopropylcadaverine (R08359, EC 2.5.1.16). Catalysed by spermidine synthase: CBM981_0343, speE.
